L-valine biosynthesis in Acetonema longum DSM 6540

Class: Amino-acid biosynthesis. Proteins placed by automatic annotation (unreviewed entries).

Sub-pathway: L-valine from pyruvate
Step 1 of 4: acetolactate synthase (EC 2.2.1.6). Genes: ALO_14782 (F7NLI4)
  2 pyruvate + H(+) = (2S)-2-acetolactate + CO2 [RHEA:25249]
Step 2 of 4: ketol-acid reductoisomerase (NADP(+)) (EC 1.1.1.86); ketol-acid reductoisomerase [NAD(P)(+)] (EC 1.1.1.383). Genes: ilvC (ALO_14787, F7NLI5)
  (2R)-2,3-dihydroxy-3-methylbutanoate + NADP(+) = (2S)-2-acetolactate + NADPH + H(+) [RHEA:22068]
  (2R,3R)-2,3-dihydroxy-3-methylpentanoate + NADP(+) = (S)-2-ethyl-2-hydroxy-3-oxobutanoate + NADPH + H(+) [RHEA:13493]
Step 3 of 4: dihydroxy-acid dehydratase (EC 4.2.1.9). Genes: ilvD (ALO_14777, F7NLI3)
  (2R)-2,3-dihydroxy-3-methylbutanoate = 3-methyl-2-oxobutanoate + H2O [RHEA:24809]
  (2R,3R)-2,3-dihydroxy-3-methylpentanoate = (S)-3-methyl-2-oxopentanoate + H2O [RHEA:27694]
Step 4 of 4: branched-chain-amino-acid transaminase (EC 2.6.1.42). Genes: ALO_03361 (F7NF47)
  L-isoleucine + 2-oxoglutarate = (S)-3-methyl-2-oxopentanoate + L-glutamate [RHEA:24801]
  L-leucine + 2-oxoglutarate = 4-methyl-2-oxopentanoate + L-glutamate [RHEA:18321]
  L-valine + 2-oxoglutarate = 3-methyl-2-oxobutanoate + L-glutamate [RHEA:24813]
Step 4 of 4: branched-chain-amino-acid transaminase (EC 2.6.1.42). Genes: ALO_17516 (F7NN20)
  L-isoleucine + 2-oxoglutarate = (S)-3-methyl-2-oxopentanoate + L-glutamate [RHEA:24801]
  L-valine + 2-oxoglutarate = 3-methyl-2-oxobutanoate + L-glutamate [RHEA:24813]
  L-leucine + 2-oxoglutarate = 4-methyl-2-oxopentanoate + L-glutamate [RHEA:18321]
